# Taurine and hypotaurine metabolism - Intestinibaculum porci
KEGG pathway ebm00430
Organism: Intestinibaculum porci (Prokaryotes > Bacteria > other Bacillota > Intestinibaculum)
Derived from the reference map by orthology, which does not show that the pathway is active here.
Only part of this genome's gene assignments is listed here.
Class: Metabolism > Metabolism of other amino acids

Phosphate acetyltransferase-acetate kinase pathway, acetyl-CoA => acetate (module M00579, complete in this genome)
1) Acetyl-CoA <=> Acetyl phosphate. Acetyl-CoA + Orthophosphate <=> CoA + Acetyl phosphate (R00230, EC 2.3.1.8). Catalysed by putative phosphotransacetylase: pduL (SG0102_24350).
2) Acetyl phosphate <=> Acetate. ATP + Acetate <=> ADP + Acetyl phosphate (R00315, EC 2.7.2.1). Catalysed by acetate kinase: ackA_1 (SG0102_09460), ackA_2 (SG0102_10060).

Modules complete in this genome
  Phosphate acetyltransferase-acetate kinase pathway, acetyl-CoA => acetate (M00579)
